Organism: Zea mays CML322
Source: MaizeGDB_E2P2_CML322 E2P2 pathway table (computationally predicted pathway/genome database)

Steps:
1. L-phenylalanine => trans-cinnamate + ammonium (EC 4.3.1.25, 4.3.1.24)
   no enzyme is linked to this step in the database
2. H+ + trans-cinnamate + dioxygen + NADPH => H2O + NADP+ + 4-coumarate (EC 1.14.13.11)
   no enzyme is linked to this step in the database
3. H+ + 4-coumarate + NADPH + dioxygen => trans-caffeate + H2O + NADP+ (EC 1.14.14.96)
   no enzyme is linked to this step in the database
4. trans-caffeate + coenzyme A + ATP => (E)-caffeoyl-CoA + AMP + diphosphate (EC 6.2.1.12)
   enzyme: 4-coumarate--CoA ligase, encoded by Zm00025ab002800, Zm00025ab004890, Zm00025ab042230, Zm00025ab184770, Zm00025ab195240, Zm00025ab242720, Zm00025ab404230, Zm00025ab419250
5. S-adenosyl-L-methionine + (E)-caffeoyl-CoA => H+ + feruloyl-CoA + S-adenosyl-L-homocysteine (EC 2.1.1.104)
   enzyme: caffeoyl-CoA O-methyltransferase, encoded by Zm00025ab104920, Zm00025ab206950, Zm00025ab206960, Zm00025ab273800, Zm00025ab283140, Zm00025ab389710, Zm00025ab432910
6. S-adenosyl-L-methionine + trans-caffeate => H+ + ferulate + S-adenosyl-L-homocysteine (EC 2.1.1.68)
   enzyme: caffeate O-methyltransferase, encoded by Zm00025ab178510
   follows step 3
7. ferulate + ATP + coenzyme A => feruloyl-CoA + AMP + diphosphate (EC 6.2.1.34)
   no enzyme is linked to this step in the database
8. feruloyl-CoA + tyramine => H+ + N-feruloyltyramine + coenzyme A (EC 2.3.1.110)
   no enzyme is linked to this step in the database
   follows step 5
9. oleoyl-CoA + H2O => H+ + oleate + coenzyme A (EC 3.1.2.2)
   enzyme: palmitoyl-CoA hydrolase, encoded by Zm00025ab106270, Zm00025ab150810, Zm00025ab446400
10. oleate + dioxygen + a reduced [NADPH-hemoprotein reductase] => 18-hydroxyoleate + an oxidized [NADPH-hemoprotein reductase] + H2O (EC 1.14.14.80)
   no enzyme is linked to this step in the database
11. 18-hydroxyoleate + NADP+ => 18-oxo-oleate + NADPH + H+ (EC 1.1.1)
   no enzyme is linked to this step in the database
12. 18-oxo-oleate + NADP+ + H2O => α,ω-9Z-octadecenedioate + NADPH + 2 H+ (EC 1.2.1)
   no enzyme is linked to this step in the database
13. α,ω-9Z-octadecenedioate + coenzyme A + ATP => ω-carboxy-(9Z)-octadec-9-enoyl-CoA + diphosphate + AMP (EC 6.2.1.3)
   no enzyme is linked to this step in the database
14. palmitoyl-CoA + H2O => H+ + palmitate + coenzyme A (EC 3.1.2.2)
   no enzyme is linked to this step in the database
15. palmitate + dioxygen + a reduced [NADPH-hemoprotein reductase] => 16-hydroxypalmitate + an oxidized [NADPH-hemoprotein reductase] + H2O (EC 1.14.14.80)
   no enzyme is linked to this step in the database
16. 16-hydroxypalmitate + coenzyme A + ATP => 16-hydroxypalmitoyl-CoA + diphosphate + AMP (EC 6.2.1.3)
   enzyme: long-chain-fatty-acid--CoA ligase, encoded by Zm00025ab085260, Zm00025ab096810, Zm00025ab122270, Zm00025ab157990, Zm00025ab162470, Zm00025ab162610, Zm00025ab163840, Zm00025ab203420, Zm00025ab204190, Zm00025ab208600, Zm00025ab209780, Zm00025ab347310, Zm00025ab379290, Zm00025ab390560, Zm00025ab420640, Zm00025ab423560, Zm00025ab427580, Zm00025ab434040, Zm00025ab451390
17. docosanoyl-CoA + NADPH + dioxygen + H+ => 22-hydroxy-docosanoyl-CoA + NADP+ + H2O (EC 1.14.13)
   no enzyme is linked to this step in the database
18. 22-hydroxy-docosanoyl-CoA + NADP+ => 22-oxo-docosanoyl-CoA + NADPH + H+ (EC 1.1.1)
   no enzyme is linked to this step in the database
19. 22-oxo-docosanoyl-CoA + NADP+ + H2O => 22-carboxy-docosanoyl-CoA + NADPH + 2 H+ (EC 1.2.1)
   no enzyme is linked to this step in the database

Genes (38): Zm00025ab002800, Zm00025ab004890, Zm00025ab042230, Zm00025ab184770, Zm00025ab195240, Zm00025ab242720, Zm00025ab404230, Zm00025ab419250, Zm00025ab104920, Zm00025ab206950, Zm00025ab206960, Zm00025ab273800, Zm00025ab283140, Zm00025ab389710, Zm00025ab432910, Zm00025ab178510, Zm00025ab106270, Zm00025ab150810, Zm00025ab446400, Zm00025ab085260, Zm00025ab096810, Zm00025ab122270, Zm00025ab157990, Zm00025ab162470, Zm00025ab162610, Zm00025ab163840, Zm00025ab203420, Zm00025ab204190, Zm00025ab208600, Zm00025ab209780, Zm00025ab347310, Zm00025ab379290, Zm00025ab390560, Zm00025ab420640, Zm00025ab423560, Zm00025ab427580, Zm00025ab434040, Zm00025ab451390

This is the pathway suberin monomers biosynthesis

Identifier: PWY-1121
Pathway class: Metabolic Clusters; Plant Cell Structures
Linked pathways: docosanoyl-CoA -> very long chain fatty acid biosynthesis II; palmitoyl-CoA -> palmitate biosynthesis II (bacteria and plants); oleoyl-CoA -> oleate biosynthesis I (plants); L-phenylalanine -> L-phenylalanine biosynthesis II
Evidence in the reference record: experimental
References: PMID 19525321

Summary (from the reference record of this pathway):
Suberin is a polymeric plant cell wall constituent mainly found in the epidermal tissues of underground plant parts. Suberin consists of two domains, a polyaromatic and a polyaliphatic domain. The polyaromatics are predominately located within the primary cell wall, and the polyaliphatics are located between the primary cell wall and the plasmalemma. The two domains are supposed to be cross-linked. The exact qualitative and quantitative composition of suberin monomers varies in different species. The major monomers found in the potato tuber polyaliphatics are ω-hydroxyacids (mainly 18-hydroxyoleate) and α,ω-diacids (mainly octadecenedioate). The monomers of the polyaromatics are hydroxycinnamic acids and derivatives. N-feruloyltyramine is a major aromatic monomer found in suberized potato tubers. In addition to the aromatics and aliphatics components, glycerol has been reported a major suberin component in potato. The role of glycerol is proposed to interlink aliphatic monomers, and possibly also to link polyaliphatics to polyaromatics, during suberin polymer assembly. The polymerization step of aromatic monomers has been shown to involve a peroxidase reaction. Note that the biosynthesis of suberin aliphatic monomers shares the same upstream reactions with cutin biosynthesis, and the biosynthesis of aromatics shares the same upstream reactions with lignin biosynthesis. Although both suberin and cutin contain aliphatic monomers, suberin differs from cutin by the chain length of aliphatic monomers, which can range from C16 to C32. The pathway depicted here represents the biosynthesis of the major suberin monomers, namely 18-hydroxyoleate, octadecenedioate, and N-feruloyltyramine, characterized in potato, as well as very long chain aliphatic monomers found in many plants.
